Thiamine diphosphate biosynthesis in Lachnobacterium bovis

Class: Cofactor biosynthesis. Proteins placed by automatic annotation (unreviewed entries).

Sub-pathway: thiamine phosphate from 4-amino-2-methyl-5-diphosphomethylpyrimidine and 4-methyl-5-(2-phosphoethyl)-thiazole
Step 1 of 1: thiamine phosphate synthase (EC 2.5.1.3); hydroxymethylpyrimidine kinase (EC 2.7.1.49); phosphooxymethylpyrimidine kinase (EC 2.7.4.7). Genes: thiE (SAMN02910429_00743, A0A1H9R2F5)
  4-methyl-5-(2-phosphooxyethyl)-thiazole + 4-amino-2-methyl-5-(diphosphooxymethyl)pyrimidine + H(+) = thiamine phosphate + diphosphate [RHEA:22328]
  2-(2-carboxy-4-methylthiazol-5-yl)ethyl phosphate + 4-amino-2-methyl-5-(diphosphooxymethyl)pyrimidine + 2 H(+) = thiamine phosphate + CO2 + diphosphate [RHEA:47848]
  2-[(2R,5Z)-2-carboxy-4-methylthiazol-5(2H)-ylidene]ethyl phosphate + 4-amino-2-methyl-5-(diphosphooxymethyl)pyrimidine + 2 H(+) = thiamine phosphate + CO2 + diphosphate [RHEA:47844]
  4-amino-5-hydroxymethyl-2-methylpyrimidine + ATP = 4-amino-2-methyl-5-(phosphooxymethyl)pyrimidine + ADP + H(+) [RHEA:23096]
  4-amino-2-methyl-5-(phosphooxymethyl)pyrimidine + ATP = 4-amino-2-methyl-5-(diphosphooxymethyl)pyrimidine + ADP [RHEA:19893]

Not placed at a step:
Member: tRNA uracil 4-sulfurtransferase (EC 2.8.1.4). Genes: thiI (SAMN02910429_00859, A0A1H9RFV1)
  [ThiI sulfur-carrier protein]-S-sulfanyl-L-cysteine + a uridine in tRNA + 2 reduced [2Fe-2S]-[ferredoxin] + ATP + H(+) = [ThiI sulfur-carrier protein]-L-cysteine + a 4-thiouridine in tRNA + 2 oxidized [2Fe-2S]-[ferredoxin] + AMP + diphosphate [RHEA:24176]
  [ThiS sulfur-carrier protein]-C-terminal Gly-Gly-AMP + S-sulfanyl-L-cysteinyl-[cysteine desulfurase] + AH2 = [ThiS sulfur-carrier protein]-C-terminal-Gly-aminoethanethioate + L-cysteinyl-[cysteine desulfurase] + A + AMP + 2 H(+) [RHEA:43340]
Member: phosphomethylpyrimidine synthase (EC 4.1.99.17). Genes: thiC (SAMN02910429_00725, A0A1H9R102)
  5-amino-1-(5-phospho-beta-D-ribosyl)imidazole + S-adenosyl-L-methionine = 4-amino-2-methyl-5-(phosphooxymethyl)pyrimidine + CO + 5'-deoxyadenosine + formate + L-methionine + 3 H(+) [RHEA:24840]
Member: thiazole synthase (EC 2.8.1.10). Genes: SAMN02910429_00722 (A0A1H9R1B9)
  [ThiS sulfur-carrier protein]-C-terminal-Gly-aminoethanethioate + 2-iminoacetate + 1-deoxy-D-xylulose 5-phosphate = [ThiS sulfur-carrier protein]-C-terminal Gly-Gly + 2-[(2R,5Z)-2-carboxy-4-methylthiazol-5(2H)-ylidene]ethyl phosphate + 2 H2O + H(+) [RHEA:26297]
